Isomerases: intramolecular oxidoreductases (EC 5.3) in the metabolic network rhea_BOVIN of Bos taurus (Bovine)

- isopentenyl-diphosphate Delta-isomerase: dimethylallyl diphosphate <=> isopentenyl diphosphate [generic compartment 1]. Genes: IDI1. EC 5.3.3.2
- prostaglandin-I synthase: prostaglandin I2 <=> prostaglandin H2 [generic compartment 1]. Genes: PTGIS. EC 5.3.99.4
- thromboxane-A synthase: thromboxane A2 <=> prostaglandin H2 [generic compartment 1]. Genes: TBXAS1. EC 5.3.99.5
- oxaloacetate tautomerase: enol-oxaloacetate <=> oxaloacetate [generic compartment 1]. Genes: FAHD2A or FAHD2A or FAHD1. EC 5.3.2.2
- prostaglandin-D synthase: prostaglandin D2 <=> prostaglandin H2 [generic compartment 1]. Genes: PTGDS. EC 5.3.99.2
- prostaglandin-E synthase: prostaglandin E2 <=> prostaglandin H2 [generic compartment 1]. Genes: PTGES or PTGES2 or PTGES3. EC 5.3.99.3
- steroid Delta-isomerase: a 3-oxo-Delta(5)-steroid <=> a 3-oxo-Delta(4)-steroid [generic compartment 1]. Genes: HSD3B1. EC 5.3.3.1
- thromboxane-A synthase: malonaldehyde + (12S)-hydroxy-(5Z,8E,10E)-heptadecatrienoate <=> prostaglandin H2 [generic compartment 1]. Genes: PTGES2 or TBXAS1. EC 5.3.99.5
- prostaglandin-E synthase: prostaglandin G2 <=> (15S)-15-hydroperoxy-prostaglandin E2 [generic compartment 1]. Genes: PTGES. EC 5.3.99.3
- S-methyl-5-thioribose-1-phosphate isomerase: 5-(methylsulfanyl)-alpha-D-ribose 1-phosphate <=> 5-(methylsulfanyl)-D-ribulose 1-phosphate [generic compartment 1]. Genes: MRI1. EC 5.3.1.23
- (2E)-hexenoyl-CoA <=> (3E)-hexenoyl-CoA [generic compartment 1]. Genes: ECHS1. EC 5.3.3.M5
- Delta(3)-Delta(2)-enoyl-CoA isomerase: a 4-saturated (2E)-enoyl-CoA <=> a (3E)-enoyl-CoA [generic compartment 1]. Genes: ECHS1. EC 5.3.3.8
- phenylpyruvate tautomerase: enol-phenylpyruvate <=> 3-phenylpyruvate [generic compartment 1]. Genes: MIF. EC 5.3.2.1
- glucose-6-phosphate isomerase: alpha-D-glucose 6-phosphate <=> beta-D-fructose 6-phosphate [generic compartment 1]. Genes: GPI. EC 5.3.1.9
- ribose-5-phosphate isomerase: aldehydo-D-ribose 5-phosphate <=> D-ribulose 5-phosphate [generic compartment 1]. Genes: RPIA. EC 5.3.1.6
- triose-phosphate isomerase: D-glyceraldehyde 3-phosphate <=> dihydroxyacetone phosphate [generic compartment 1]. Genes: TPI1. EC 5.3.1.1
- L-dopachrome isomerase: L-dopachrome <=> 5,6-dihydroxyindole-2-carboxylate [generic compartment 1]. Genes: MIF or DCT. EC 5.3.3.12
- lutein isomerase: (3R,3'S)-zeaxanthin <=> lutein [generic compartment 1]. Genes: RPE65. EC 5.3.3.22
- mannose-6-phosphate isomerase: beta-D-fructose 6-phosphate <=> alpha-D-mannose 6-phosphate [generic compartment 1]. Genes: MPI. EC 5.3.1.8
